Organism: Gloeomargaritales cyanobacterium VI4D9, genome GCA_022206215.1 (Cyanobacteriota); 17 of 23 orthologous groups of one pathway present.

- AroGA, 3-deoxy-D-arabino-heptulosonate 7-phosphate (DAHP) synthase (COG2876; EC 2.5.1.54): LQF76_06940 (WAS06609.1, 352 aa)
  D-erythrose 4-phosphate + phosphoenolpyruvate + H2O = 7-phospho-2-dehydro-3-deoxy-D-arabino-heptonate + phosphate
- AroB, 3-dehydroquinate synthetase (COG0337; EC 4.2.3.4): LQF76_09280 (WAS04222.1, 364 aa)
  7-phospho-2-dehydro-3-deoxy-D-arabino-heptonate = 3-dehydroquinate + phosphate
- AroQ, 3-dehydroquinate dehydratase (COG0757; EC 4.2.1.10): LQF76_02375 (WAS05760.1, 135 aa)
  3-dehydroquinate = 3-dehydroshikimate + H2O
- AroE, Shikimate 5-dehydrogenase (COG0169; EC 1.1.1.25): LQF76_13460 (WAS05005.1, 273 aa)
  shikimate + NADP(+) = 3-dehydroshikimate + NADPH + H(+)
- AroK, Shikimate kinase (COG0703; EC 2.7.1.71): LQF76_09765 (WAS04317.1, 203 aa)
  shikimate + ATP = 3-phosphoshikimate + ADP + H(+)
- AroA, 5-enolpyruvylshikimate-3-phosphate synthase (COG0128; EC 2.5.1.19): LQF76_03930 (WAS06049.1, 447 aa), LQF76_11085 (WAS04560.1, 83 aa), LQF76_11090 (WAS06729.1, 96 aa)
  3-phosphoshikimate + phosphoenolpyruvate = 5-O-(1-carboxyvinyl)-3-phosphoshikimate + phosphate
- AroC, Chorismate synthase (COG0082; EC 4.2.3.5): LQF76_14855 (WAS05267.1, 363 aa)
  5-O-(1-carboxyvinyl)-3-phosphoshikimate = chorismate + phosphate
- AroH, Chorismate mutase AroH (COG4401; EC 5.4.99.5): LQF76_01410 (WAS05575.1, 126 aa)
  chorismate = prephenate
- PheA2, Prephenate dehydratase (COG0077; EC 4.2.1.51): LQF76_07500 (WAS03884.1, 280 aa)
  prephenate + H(+) = 3-phenylpyruvate + CO2 + H2O
- TyrA, Prephenate dehydrogenase (COG0287; EC 1.3.1.12): LQF76_09635 (WAS04292.1, 285 aa)
  prephenate + NAD(+) = 3-(4-hydroxyphenyl)pyruvate + CO2 + NADH
- TrpE, Anthranilate/para-aminobenzoate synthases component I (COG0147): LQF76_04560 (WAS06166.1, 443 aa), LQF76_05945 (WAS06420.1, 491 aa)
- PabA, Anthranilate/para-aminobenzoate synthase component II (glutamine amidotransferase) (COG0512): LQF76_01830 (WAS05655.1, 202 aa)
- TrpD, Anthranilate phosphoribosyltransferase glycosyltransferase domain (COG0547; EC 2.4.2.18): LQF76_08645 (WAS04104.1, 340 aa), LQF76_08805 (WAS04135.1, 337 aa)
  N-(5-phospho-beta-D-ribosyl)anthranilate + diphosphate = 5-phospho-alpha-D-ribose 1-diphosphate + anthranilate
- TrpF, Phosphoribosylanthranilate isomerase (COG0135; EC 5.3.1.24): LQF76_11970 (WAS04724.1, 210 aa)
  N-(5-phospho-beta-D-ribosyl)anthranilate = 1-(2-carboxyphenylamino)-1-deoxy-D-ribulose 5-phosphate
- TrpC, Indole-3-glycerol phosphate synthase (COG0134; EC 4.1.1.48): LQF76_03390 (WAS05951.1, 296 aa)
  1-(2-carboxyphenylamino)-1-deoxy-D-ribulose 5-phosphate + H(+) = (1S,2R)-1-C-(indol-3-yl)glycerol 3-phosphate + CO2 + H2O
- TrpA, Tryptophan synthase alpha chain (COG0159; EC 4.2.1.20): LQF76_03110 (WAS05899.1, 274 aa)
  (1S,2R)-1-C-(indol-3-yl)glycerol 3-phosphate + L-serine = D-glyceraldehyde 3-phosphate + L-tryptophan + H2O
- TrpB, Tryptophan synthase beta chain (COG0133; EC 4.2.1.20): LQF76_02745 (WAS05829.1, 397 aa)
  (1S,2R)-1-C-(indol-3-yl)glycerol 3-phosphate + L-serine = D-glyceraldehyde 3-phosphate + L-tryptophan + H2O
Not found in this genome: AroG1 (COG0722), AroG2 (COG3200), AroD (COG0710), AroK2 (COG1685), PheA (COG1605), TrpB2 (COG1350)

Pathway or system: Aromatic amino acid biosynthesis.
